UMP biosynthesis via salvage pathway in Microbacterium aurum

Class: Pyrimidine metabolism. Proteins placed by automatic annotation (unreviewed entries).

Sub-pathway: UMP from uracil
Step 1 of 1: uracil phosphoribosyltransferase (EC 2.4.2.9). Genes: upp (BOH66_03960, A0A1P8U5Y2)
  UMP + diphosphate = 5-phospho-alpha-D-ribose 1-diphosphate + uracil [RHEA:13017]
